Ribosome biogenesis in eukaryotes - Candidatus Annandia adelgestsuga
KEGG pathway aade03008
Organism: Candidatus Annandia adelgestsuga (Prokaryotes > Bacteria > Enterobacteria > Annandia)
The steps and any description are KEGG's general ones. This genome's genes are matched to them by orthology.
Only part of this genome's gene assignments is listed here.
Class: Genetic Information Processing > Translation

Ribosomes are the cellular factories responsible for making proteins. In eukaryotes, ribosome biogenesis involves the production and correct assembly of four rRNAs and about 80 ribosomal proteins. It requires hundreds of factors not present in the mature particle. In the absence of these proteins, ribosome biogenesis is stalled and cell growth is terminated even under optimal growth conditions. The primary pre-rRNA transcript is assembled into the 90S pre-ribosome, which contains both 40S and 60S assembly factors. Within this complex, the pre-rRNA is cleaved. pre-60S ribosomes are subjected to several sequential processing steps in the nucleoplasm involving numerous assembly intermediates before it is exported to the cytoplasm and matured into the 60S ribosomal subunit. The pre-40S ribosome is matured to the small ribosomal subunit in the cytoplasm by cleavage.

Genes:
- rnc (C3B56_00242): ribonuclease III [K03685; EC 3.1.26.3]
